Cellular respiration > glycolysis > cytosolic glycolysis > phosphoglycerate mutase
Beta vulgaris subsp. vulgaris, MapMan bin assignment (MapMan store resource 534)

Identifier: 2.1.1.6
Parent bin: Cellular respiration > glycolysis > cytosolic glycolysis

Genes assigned to this bin (1):
- bv4_083350_jsxg
